One subsystem of EMBL GEMs Lutibacter flavus DSM 27993, a genome-scale metabolic model of Lutibacter flavus DSM 27993: 14 reactions and 8 genes.
The model file names no subsystems; reactions are grouped by the subsystem or pathway that their identifiers have in BiGG, VMH, KEGG or MetaCyc, so a group may be only a fragment of its pathway.

- 7,8-Dihydrofolate + NADP+ <=> NADPH + Folate in the cytosol. Dihydrofolate reductase, encoded by WP_089379492.1.
- 2 H+ + 5forthf c => 5,10-Methenyltetrahydrofolate + Ammonium in the cytosol. Formimidoyltransferase cyclodeaminase reversible (EC 4.3.1.4), no gene assigned.
- H2O + 5,10-Methenyltetrahydrofolate <=> 10-Formyltetrahydrofolate + H+ in the cytosol. Methenyltetrahydrofolate cyclohydrolase (EC 3.5.4.9), encoded by WP_089377518.1 or WP_089379555.1.
- 10-Formyltetrahydrofolate + H2O => Formate + H+ + 5,6,7,8-Tetrahydrofolate in the cytosol. Formyltetrahydrofolate deformylase (EC 3.5.1.10), encoded by WP_089379587.1.
- ATP + Formate + 5,6,7,8-Tetrahydrofolate => 10-Formyltetrahydrofolate + ADP + Phosphate in the cytosol. Formate-tetrahydrofolate ligase (EC 6.3.4.3), encoded by WP_089377518.1 or WP_089379555.1.
- L-Glutamate + 5forthf c <=> H+ + 5,6,7,8-Tetrahydrofolate + N-Formimidoyl-L-glutamate in the cytosol. Formimidoyltransferase cyclodeaminase (EC 4.3.1.4), encoded by WP_089377200.1.
- 5,10-Methylenetetrahydrofolate + NADP+ <=> 5,10-Methenyltetrahydrofolate + NADPH in the cytosol. Methylenetetrahydrofolate dehydrogenase (NADP) (EC 1.5.1.5), encoded by WP_089377518.1.
- H2O + 5,10-Methenyltetrahydrofolate => 5-Formyltetrahydrofolate + H+ in the cytosol. Tetrahydrofolate aminomethyltransferase (EC 2.1.2.10), encoded by WP_089377089.1.
- 5-Formyltetrahydrofolate + L-Glutamate + H+ => 5,6,7,8-Tetrahydrofolate + N-Formyl-L-glutamate in the cytosol. 5-Formyltetrahydrofolate (EC 2.1.2.5), encoded by WP_089377200.1.
- Glycolaldehyde + H2O + NAD+ => Glycolate + 2 H+ + NADH in the cytosol. Glycolaldehyde dehydrogenase (EC 1.2.1.21), no gene assigned.
- ATP + 2 Amino 4 hydroxy 6 hydroxymethyl 7 8 dihydropteridine => AMP + H+ + 2 Amino 4 hydroxy 6 hydroxymethyl 7 8 dihydropteridine diphosphate in the cytosol. 2-amino-4-hydroxy-6-hydroxymethyldihydropteridine diphosphokinase, no gene assigned.
- 4-Aminobenzoate + 2 Amino 4 hydroxy 6 hydroxymethyl 7 8 dihydropteridine diphosphate => Dihydropteroate + Diphosphate in the cytosol. Dihydropteroate synthase (EC 2.5.1.15), encoded by WP_089379316.1.
- 2 H+ + 5,10-Methylenetetrahydrofolate + NADH => 5-Methyltetrahydrofolate + NAD+ in the cytosol. 5,10-methylenetetrahydrofolate reductase (NADH) (EC 1.5.1.20), encoded by WP_089379148.1.
- H+ + 5,10-Methylenetetrahydrofolate + NADH => 5-Methyltetrahydrofolate + NAD+ in the cytosol. 5,10-methylenetetrahydrofolate reductase (NADH) (EC 1.5.1.20), encoded by WP_089379148.1.

Genes: WP_089379492.1, WP_089379316.1, WP_089379587.1, WP_089377518.1, WP_089379555.1, WP_089377200.1, WP_089379148.1, WP_089377089.1

Subsystem: Folate Metabolism